Organism: Methanocaldococcus jannaschii DSM 2661, genome GCF_000091665.1 (Euryarchaeota); 10 of 18 orthologous groups of one pathway present.

- Pgi, Glucose-6-phosphate isomerase (COG0166; EC 5.3.1.9): MJ_RS08550 (WP_010871130.1, 401 aa)
- RbsK, 6-phosphofructokinase, ribokinase family (COG0524; EC 2.7.1.11): MJ_RS02150 (WP_064496485.1, 298 aa)
- Pfk2, ADP-dependent 6-phosphofructokinase (COG4809; EC 2.7.1.146): MJ_RS08545 (WP_064496875.1, 458 aa)
- FbaB, Fructose bisphosphate aldolase, class IA (COG1830; EC 4.1.2.13): MJ_RS02115 (WP_010869899.1, 273 aa), MJ_RS08455 (WP_064496872.1, 306 aa)
- TpiA, Triosephosphate isomerase (COG0149; EC 5.3.1.1): MJ_RS08165 (WP_010871052.1, 219 aa)
- GapA, Glyceraldehyde-3-phosphate dehydrogenase (COG0057; EC 1.2.1.12): MJ_RS06120 (WP_010870657.1, 343 aa)
- Pgk, 3-phosphoglycerate kinase (COG0126; EC 2.7.2.3): MJ_RS03390 (WP_064496567.1, 415 aa)
- ApgM, Phosphoglycerate mutase, BPG-independent, archaeal type (COG3635; EC 5.4.2.12): MJ_RS00055 (WP_010869503.1, 428 aa), MJ_RS08585 (WP_010871137.1, 411 aa)
- Eno, Enolase (COG0148; EC 4.2.1.11): MJ_RS01035 (WP_010869693.1, 314 aa), MJ_RS01225 (WP_064496902.1, 423 aa)
- PykF, Pyruvate kinase (COG0469; EC 2.7.1.40): MJ_RS00550 (WP_064496394.1, 443 aa)
Not found in this genome: Glk (COG0837), Hxk (COG5026), OxdD (COG2140), PfkA (COG0205), Fba (COG0191), Fba1 (COG3588), GpmA (COG0588), GpmI (COG0696)

Pathway or system: Glycolysis.
